5-phospho-alpha-D-ribose 1-diphosphate biosynthesis in Archaeoglobus veneficus SNP6

Class: Metabolic intermediate biosynthesis. Proteins placed by automatic annotation (unreviewed entries).

Sub-pathway: 5-phospho-alpha-D-ribose 1-diphosphate from D-ribose 5-phosphate (route I)
Step 1 of 1: ribose-phosphate diphosphokinase (EC 2.7.6.1). Genes: prs (Arcve_1616, F2KQ13)
  D-ribose 5-phosphate + ATP = 5-phospho-alpha-D-ribose 1-diphosphate + AMP + H(+) [RHEA:15609]
